A KEGG organism pathway
Organism: Bordetella sp. H567 (Prokaryotes > Bacteria > Betaproteobacteria > Bordetella)
Projected from a reference pathway through KEGG orthologs, so not all of it need apply to this organism.

Reactions:
Feruloyl-CoA => 4-Hydroxy-3-methoxyphenyl-beta-hydroxypropanoyl-CoA. Feruloyl-CoA + H2O <=> 4-Hydroxy-3-methoxyphenyl-beta-hydroxypropanoyl-CoA (R05772, EC 4.1.2.61). Catalysed by feruloyl-CoA hydratase/lyase: AKI39_13450.
4-Hydroxy-3-methoxyphenyl-beta-hydroxypropanoyl-CoA <=> 4-Hydroxy-3-methoxy-benzaldehyde + Acetyl-CoA (R05773, EC 4.1.2.61). Catalysed by feruloyl-CoA hydratase/lyase: AKI39_13450.

This pathway is Biosynthesis of various alkaloids - Bordetella sp. H567.
KEGG pathway boh00996
Class: Metabolism > Biosynthesis of other secondary metabolites
